One subsystem of EMBL GEMs Methylobacter marinus A45, a genome-scale metabolic model of Methylobacter marinus A45: 7 reactions and 10 genes.
The model file names no subsystems; reactions are grouped by the subsystem or pathway that their identifiers have in BiGG, VMH, KEGG or MetaCyc, so a group may be only a fragment of its pathway.

1. Glycerate kinase, EC 2.7.1.31
   ATP + (R)-Glycerate -> D-Glycerate 2-phosphate + ADP + H+  (cytosol)
   Genes: WP_020159608.1

2. Phosphoglycerate dehydrogenase, EC 1.1.1.95
   3-Phospho-D-glycerate + Nicotinamide adenine dinucleotide -> 3-Phosphohydroxypyruvate + H+ + Nicotinamide adenine dinucleotide - reduced  (cytosol)
   Genes: WP_020159981.1

3. Phosphoserine transaminase, EC 2.6.1.52
   3-Phosphohydroxypyruvate + L-Glutamate -> 2-Oxoglutarate + O-Phospho-L-serine  (cytosol)
   Genes: WP_020160698.1

4. Phosphoserine phosphatase (L-serine), EC 3.1.3.3
   H2O + O-Phospho-L-serine -> Phosphate + L-Serine  (cytosol)
   Genes: WP_020157331.1 or WP_020158794.1

5. Glycine hydroxymethyltransferase, reversible, EC 2.1.2.1
   L-Serine + 5,6,7,8-Tetrahydrofolate <-> Glycine + H2O + 5,10-Methylenetetrahydrofolate  (cytosol)
   Genes: WP_020157769.1 or WP_020159607.1

6. Glycine C-acetyltransferase, EC 2.3.1.37
   Acetyl-CoA + Glycine <-> L-2-Amino-3-oxobutanoate + Coenzyme A  (cytosol)
   Genes: WP_020157854.1

7. L-serine deaminase, EC 4.3.1.19
   L-Serine -> Ammonium + Pyruvate  (cytosol)
   Genes: WP_020158249.1 or WP_020161419.1

Genes: WP_020157769.1, WP_020159607.1, WP_020157854.1, WP_020159608.1, WP_020159981.1, WP_020160698.1, WP_020157331.1, WP_020158794.1, WP_020158249.1, WP_020161419.1

Subsystem: Glycine and Serine Metabolism